Organism: Setaria italica
Source: MapMan bin assignment (PLAZA 5.0)

Subgroup 1 (1):
Seita.1G070700

Subgroup 2 (1):
Seita.1G075400

Subgroup 3 (1):
Seita.3G144400

MapMan bin: Amino acid metabolism > degradation > arginine > urease accessory protein activities
Identifier: 4.2.1.3
Parent bin: Amino acid metabolism > degradation > arginine
Child terms with annotated genes: Amino acid metabolism > degradation > arginine > urease accessory protein activities > urease accessory protein (ureD) (1); Amino acid metabolism > degradation > arginine > urease accessory protein activities > urease accessory protein (ureF) (1); Amino acid metabolism > degradation > arginine > urease accessory protein activities > urease accessory protein (ureG) (1)
